Serine biosynthesis in Leptolyngbya boryana IAM M-101

Genome GCF_002142475.1 (Cyanobacteriota); 2 of 4 orthologous groups present.

- SerA, Phosphoglycerate dehydrogenase (COG0111; EC 1.1.1.95): LBWT_RS01050 (WP_026149015.1, 526 aa)
  (2R)-3-phosphoglycerate + NAD(+) = 3-phosphooxypyruvate + NADH + H(+)
- GlyA, Glycine/serine hydroxymethyltransferase (COG0112; EC 2.1.2.1): LBWT_RS16070 (WP_197693267.1, 425 aa)
  (6R)-5,10-methylene-5,6,7,8-tetrahydrofolate + glycine + H2O = (6S)-5,6,7,8-tetrahydrofolate + L-serine
Not found in this genome: SerC (COG1932), SerB (COG0560)
